Pathway: Thiamine metabolism - Ignisphaera aggregans
KEGG pathway iag00730
Organism: Ignisphaera aggregans (Prokaryotes > Archaea > Thermoproteota > Ignisphaera)
The steps and any description are KEGG's general ones. This genome's genes are matched to them by orthology.
Class: Metabolism > Metabolism of cofactors and vitamins

## Thiamine biosynthesis, archaea, AIR (+ NAD+) => TMP/TPP (module M00896, complete in this genome)
(1) Glycine + NAD+ => ADP-5-ethyl-4-methylthiazole-2-carboxylate. NAD+ + Glycine + Hydrogen sulfide <=> Nicotinamide + ADP-5-ethyl-4-methylthiazole-2-carboxylate + 3 H2O (R12026, EC 2.4.2.59). Catalysed by sulfide-dependent adenosine diphosphate thiazole synthase: Igag_0295.
(2) ADP-5-ethyl-4-methylthiazole-2-carboxylate => 2-(2-Carboxy-4-methylthiazol-5-yl)ethyl phosphate. Reaction R10711. No gene is listed for this step.
(3) New starting compound: Aminoimidazole ribotide => 4-Amino-2-methyl-5-(phosphooxymethyl)pyrimidine. Aminoimidazole ribotide + S-Adenosyl-L-methionine <=> 4-Amino-2-methyl-5-(phosphooxymethyl)pyrimidine + 5'-Deoxyadenosine + L-Methionine + Formate + CO (R03472, EC 4.1.99.17). Catalysed by phosphomethylpyrimidine synthase: Igag_1298.
(4) 4-Amino-2-methyl-5-(phosphooxymethyl)pyrimidine => 4-Amino-5-hydroxymethyl-2-methylpyrimidine diphosphate. ATP + 4-Amino-2-methyl-5-(phosphooxymethyl)pyrimidine <=> ADP + 4-Amino-5-hydroxymethyl-2-methylpyrimidine diphosphate (R04509, EC 2.7.4.7). Catalysed by hydroxymethylpyrimidine kinase / phosphomethylpyrimidine kinase / thiamine-phosphate diphosphorylase: Igag_1669.
(5) 4-Amino-5-hydroxymethyl-2-methylpyrimidine diphosphate + 2-(2-Carboxy-4-methylthiazol-5-yl)ethyl phosphate => Thiamin monophosphate. 4-Amino-5-hydroxymethyl-2-methylpyrimidine diphosphate + 2-(2-Carboxy-4-methylthiazol-5-yl)ethyl phosphate <=> Thiamin monophosphate + Diphosphate + CO2 (R10712, EC 2.5.1.3). Catalysed by hydroxymethylpyrimidine kinase / phosphomethylpyrimidine kinase / thiamine-phosphate diphosphorylase: Igag_1669.
(6) Thiamin monophosphate => Thiamin diphosphate. ATP + Thiamin monophosphate <=> ADP + Thiamin diphosphate (R00617, EC 2.7.4.16). Catalysed by thiamine-monophosphate kinase: Igag_1192.

## Thiamine salvage pathway, HMP/HET => TMP (module M00899, partly present)
(1) 5-(2-Hydroxyethyl)-4-methylthiazole => 4-Methyl-5-(2-phosphooxyethyl)thiazole. Reaction R04448. No gene is listed for this step.
(2) New starting compound: 4-Amino-5-hydroxymethyl-2-methylpyrimidine => 4-Amino-2-methyl-5-(phosphooxymethyl)pyrimidine. ATP + 4-Amino-5-hydroxymethyl-2-methylpyrimidine <=> ADP + 4-Amino-2-methyl-5-(phosphooxymethyl)pyrimidine (R03471, EC 2.7.1.49). Catalysed by hydroxymethylpyrimidine kinase / phosphomethylpyrimidine kinase / thiamine-phosphate diphosphorylase: Igag_1669.
(3) 4-Amino-2-methyl-5-(phosphooxymethyl)pyrimidine => 4-Amino-5-hydroxymethyl-2-methylpyrimidine diphosphate. Reaction R04509 (Igag_1669), as in step 4 of module M00896.
(4) 4-Amino-5-hydroxymethyl-2-methylpyrimidine diphosphate + 4-Methyl-5-(2-phosphooxyethyl)thiazole => Thiamin monophosphate. 4-Amino-5-hydroxymethyl-2-methylpyrimidine diphosphate + 4-Methyl-5-(2-phosphooxyethyl)thiazole <=> Diphosphate + Thiamin monophosphate (R03223, EC 2.5.1.3). Catalysed by hydroxymethylpyrimidine kinase / phosphomethylpyrimidine kinase / thiamine-phosphate diphosphorylase: Igag_1669.

## Further reactions
* Adenylyl-[sulfur-carrier protein] => Thiocarboxy-[sulfur-carrier protein]. [Enzyme]-S-sulfanylcysteine + Adenylyl-[sulfur-carrier protein] + Reduced acceptor <=> AMP + Thiocarboxy-[sulfur-carrier protein] + [Enzyme]-cysteine + Acceptor (R07461, EC 2.8.1.4). Catalysed by tRNA uracil 4-sulfurtransferase: Igag_1262.
* Thiamin diphosphate => Thiamin monophosphate. Thiamin diphosphate + H2O <=> Thiamin monophosphate + Orthophosphate (R00615, EC 3.6.1.15). Catalysed by nucleoside-triphosphatase: Igag_0020.
* Thiamin diphosphate => Thiamin triphosphate. Thiamin diphosphate + ADP <=> Thiamin triphosphate + AMP (R11319, EC 2.7.4.3). Catalysed by adenylate kinase: Igag_1515.
* [Enzyme]-cysteine + L-Cysteine => [Enzyme]-S-sulfanylcysteine. [Enzyme]-cysteine + L-Cysteine <=> [Enzyme]-S-sulfanylcysteine + L-Alanine (R07460, EC 2.8.1.7). Catalysed by cysteine desulfurase: Igag_1351.

## Modules complete in this genome
* Thiamine biosynthesis, archaea, AIR (+ NAD+) => TMP/TPP (M00896)
